L-threonine biosynthesis in Gloeobacter kilaueensis JS1

Class: Amino-acid biosynthesis. Proteins placed by automatic annotation (unreviewed entries).

Sub-pathway: L-threonine from L-aspartate
Step 1 of 5: aspartate kinase (EC 2.7.2.4). Genes: lysC (GKIL_3437, U5QLC0)
  L-aspartate + ATP = 4-phospho-L-aspartate + ADP [RHEA:23776]
Step 2 of 5: aspartate-semialdehyde dehydrogenase (EC 1.2.1.11). Genes: asd (GKIL_4120, U5QN76)
  L-aspartate 4-semialdehyde + phosphate + NADP(+) = 4-phospho-L-aspartate + NADPH + H(+) [RHEA:24284]
Step 3 of 5: homoserine dehydrogenase (EC 1.1.1.3). Genes: GKIL_2818 (U5QN80)
  L-homoserine + NADP(+) = L-aspartate 4-semialdehyde + NADPH + H(+) [RHEA:15761]
Step 4 of 5: homoserine kinase (EC 2.7.1.39). Genes: thrB (GKIL_2312, U5QI47)
  L-homoserine + ATP = O-phospho-L-homoserine + ADP + H(+) [RHEA:13985]
Step 5 of 5: threonine synthase (EC 4.2.3.1). Genes: thrC (GKIL_2579, U5QMG0), thrC (GKIL_2783, U5QN47)
  O-phospho-L-homoserine + H2O = L-threonine + phosphate [RHEA:10840]
